Glycolysis in Alkalimarinus coralli SCSIO 12638

Genome GCF_023650495.1 (Gammaproteobacteria); 11 of 18 orthologous groups present.

- Pgi, Glucose-6-phosphate isomerase (COG0166; EC 5.3.1.9): MY524_RS13925 (WP_250656486.1, 550 aa)
- PfkA, 6-phosphofructokinase, ATP- or PPi-dependent (COG0205; EC 2.7.1.11;EC 2.7.1.90): MY524_RS16635 (WP_250656979.1, 421 aa)
- RbsK, 6-phosphofructokinase, ribokinase family (COG0524; EC 2.7.1.11): MY524_RS03890 (WP_250658652.1, 332 aa)
- Fba, Fructose bisphosphate aldolase, class II (COG0191; EC 4.1.2.13): MY524_RS16810 (WP_250657012.1, 349 aa)
- Fba1, Fructose bisphosphate aldolase, class I (COG3588; EC 4.1.2.13): MY524_RS17940 (WP_250657229.1, 341 aa)
- TpiA, Triosephosphate isomerase (COG0149; EC 5.3.1.1): MY524_RS06900 (WP_250655155.1, 250 aa)
- GapA, Glyceraldehyde-3-phosphate dehydrogenase (COG0057; EC 1.2.1.12): MY524_RS10880 (WP_250655900.1, 63 aa), MY524_RS15435 (WP_250656758.1, 336 aa), MY524_RS16800 (WP_250657010.1, 356 aa), MY524_RS19905 (WP_250657603.1, 334 aa), MY524_RS21570 (WP_256470519.1, 490 aa)
- Pgk, 3-phosphoglycerate kinase (COG0126; EC 2.7.2.3): MY524_RS16805 (WP_250657011.1, 387 aa)
- GpmI, Phosphoglycerate mutase, BPG-independent (COG0696; EC 5.4.2.12): MY524_RS05760 (WP_250654947.1, 516 aa)
- Eno, Enolase (COG0148; EC 4.2.1.11): MY524_RS04785 (WP_250654761.1, 433 aa)
- PykF, Pyruvate kinase (COG0469; EC 2.7.1.40): MY524_RS19910 (WP_250657604.1, 482 aa)
Not found in this genome: Glk (COG0837), Hxk (COG5026), OxdD (COG2140), Pfk2 (COG4809), FbaB (COG1830), GpmA (COG0588), ApgM (COG3635)
